A KEGG organism pathway
Organism: Streptomyces microflavus (Prokaryotes > Bacteria > Actinomycetota > Streptomyces)
Genes are placed on KEGG's reference pathway by orthology. The organism may not use every step.

## Genes
* SFUL_3526: PPIB Peptidyl-prolyl cis-trans isomerase B [K03767; EC 5.2.1.8]

This pathway is Viral life cycle - HIV-1 - Streptomyces microflavus.
KEGG pathway sfi03250
Class: Genetic Information Processing > Information processing in viruses
